Organism: Avicennia marina
Source: MapMan bin assignment (PLAZA 5.0)

Genes assigned to this bin (2):
- MSTRG.20601
- MSTRG.5009

MapMan bin: Cell cycle organisation > mitosis and meiosis > meiotic recombination > meiotic double strand break processing > ssDNA endonuclease (COM1/SAE2)
Identifier: 13.3.5.3.3
Parent bin: Cell cycle organisation > mitosis and meiosis > meiotic recombination > meiotic double strand break processing
